One subsystem of 16bestgem Fucus serratus MALE, a genome-scale metabolic model of Fucus serratus: 7 reactions and 41 genes.

reaction | equation | compartment | EC | gene rule | PMID
2-Phospho-D-glycerate hydro-lyase | 2-phospho-D-glycerate <=> phosphoenolpyruvate + H2O | cytosol | - | (F_serratus_M_contig61_16826_1) or (F_serratus_M_contig470_14143_1) or (F_serratus_M_contig927_20651_1) or (F_serratus_M_contig201_6053_1) | -
ATP:pyruvate O2-phosphotransferase | H+ + phosphoenolpyruvate + ADP => pyruvate + ATP | cytosol | - | (F_serratus_M_contig78_19041_1) or (F_serratus_M_contig1294_2165_1) or (F_serratus_M_contig470_14142_1) or (F_serratus_M_contig213_6602_1) | -
D-Glyceraldehyde-3-phosphate:NAD+ oxidoreductase(phosphorylating) | D-glyceraldehyde 3-phosphate + phosphate + NAD+ <=> H+ + 3-phospho-D-glyceroyl phosphate + NADH | cytosol | - | (F_serratus_M_contig16_3979_1) or (F_serratus_M_contig38_11949_1 and F_serratus_M_contig38_11950_1) or (F_serratus_M_contig3443_11042_1) or (F_serratus_M_contig107_688_1) or (F_serratus_M_contig207_6356_1) or (F_serratus_M_contig472_14192_1) or (F_serratus_M_contig1217_1691_1 and F_serratus_M_contig5193_15217_1) or (F_serratus_M_contig3443_11042_1 and F_serratus_M_contig472_14192_1) | -
ATP:3-phospho-D-glycerate 1-phosphotransferase | 3-phospho-D-glycerate + ATP <=> 3-phospho-D-glyceroyl phosphate + ADP | cytosol | - | (F_serratus_M_contig796_19243_1) or (F_serratus_M_contig1408_2940_1) or (F_serratus_M_contig519_15200_1) or (F_serratus_M_contig99_21190_1) or (F_serratus_M_contig410_12691_1) or (F_serratus_M_contig251_8016_1) or (F_serratus_M_contig1389_2794_1) or (F_serratus_M_contig37_11748_1) or (F_serratus_M_contig796_19243_1 and F_serratus_M_contig1408_2940_1) or (F_serratus_M_contig1389_2794_1 and F_serratus_M_contig978_21074_1) | -
D-Glucose-6-phosphate:NADP+ 1-oxoreductase | D-glucopyranose 6-phosphate + NADP+ => 6-phospho D-glucono-1,5-lactone + NADPH + H+ | cytosol | - | (F_serratus_M_contig7_18145_1) or (F_serratus_M_contig258_8303_1) or (F_serratus_M_contig130_2252_1) or (F_serratus_M_contig293_9485_1) | -
6-Phospho-D-glucono-1,5-lactone lactonohydrolase | 6-phospho D-glucono-1,5-lactone + H2O => H+ + D-gluconate 6-phosphate | cytosol | - | (F_serratus_M_contig293_9485_1) or (F_serratus_M_contig7_18145_1) or (F_serratus_M_contig1614_4076_1) or (F_serratus_M_contig707_18270_1) | -
2-Phospho-D-glycerate 2,3-phosphomutase | 2-phospho-D-glycerate <=> 3-phospho-D-glycerate | cytosol | - | (F_serratus_M_contig2298_7178_1) or (F_serratus_M_contig661_17603_1) or (F_serratus_M_contig23_7223_1) or (F_serratus_M_contig418_12913_1) or (F_serratus_M_contig848_19867_1) or (F_serratus_M_contig5075_14965_1) or (F_serratus_M_contig12_1545_1 and F_serratus_M_contig847_19848_1) or (F_serratus_M_contig513_15061_1) or (F_serratus_M_contig12_1545_1) | -

Subsystem: Entner-Doudoroff pathway I